Glycerophospholipid metabolism in Natrinema limicola JCM 13563

Class: Membrane lipid metabolism. Proteins placed by automatic annotation (unreviewed entries).

Member: geranylgeranylglycerol-phosphate geranylgeranyltransferase (EC 2.5.1.42). Genes: ubiA (C476_02547, M0CRJ9)
  sn-3-O-(geranylgeranyl)glycerol 1-phosphate + (2E,6E,10E)-geranylgeranyl diphosphate = 2,3-bis-O-(geranylgeranyl)-sn-glycerol 1-phosphate + diphosphate [RHEA:18109]
Member: sn-glycerol-1-phosphate dehydrogenase (EC 1.1.1.261). Genes: egsA (C476_06802, M0CJQ8)
  sn-glycerol 1-phosphate + NAD(+) = dihydroxyacetone phosphate + NADH + H(+) [RHEA:21412]
  sn-glycerol 1-phosphate + NADP(+) = dihydroxyacetone phosphate + NADPH + H(+) [RHEA:21416]
Member: phosphoglycerol geranylgeranyltransferase (EC 2.5.1.41). Genes: C476_07776 (M0CI98)
  sn-glycerol 1-phosphate + (2E,6E,10E)-geranylgeranyl diphosphate = sn-3-O-(geranylgeranyl)glycerol 1-phosphate + diphosphate [RHEA:23404]
Member: CDP-2,3-bis-(O-geranylgeranyl)-sn-glycerol synthase (EC 2.7.7.67). Genes: carS (C476_07197, M0CG19)
  2,3-bis-O-(geranylgeranyl)-sn-glycerol 1-phosphate + CTP + H(+) = CDP-2,3-bis-O-(geranylgeranyl)-sn-glycerol + diphosphate [RHEA:25690]
